TRNA-queuosine biosynthesis in Cupriavidus lacunae

Class: tRNA modification. Proteins placed by automatic annotation (unreviewed entries).

Member: preQ1 synthase (EC 1.7.1.13). Genes: queF (DN412_04210, A0A370P121)
  7-aminomethyl-7-carbaguanine + 2 NADP(+) = 7-cyano-7-carbaguanine + 2 NADPH + 3 H(+) [RHEA:13409]
Member: tRNA-guanosine(34) preQ1 transglycosylase (EC 2.4.2.29). Genes: tgt (DN412_01930, A0A370P3E0)
  7-aminomethyl-7-carbaguanine + guanosine(34) in tRNA = 7-aminomethyl-7-carbaguanosine(34) in tRNA + guanine [RHEA:24104]
Member: S-adenosylmethionine:tRNA ribosyltransferase-isomerase (EC 2.4.99.17). Genes: queA (DN412_01925, A0A370P3C6)
  7-aminomethyl-7-carbaguanosine(34) in tRNA + S-adenosyl-L-methionine = epoxyqueuosine(34) in tRNA + adenine + L-methionine + 2 H(+) [RHEA:32155]
Member: epoxyqueuosine reductase (EC 1.17.99.6). Genes: queG (DN412_25415, A0A370NPN9)
  epoxyqueuosine(34) in tRNA + AH2 = queuosine(34) in tRNA + A + H2O [RHEA:32159]
